MapMan bin: Cytoskeleton organisation > microtubular network > microtubule dynamics > microtubule (MT) plus-end-tracking
Species: Beta vulgaris
Database: MapMan bin assignment (PLAZA 5.0)
Identifier: 20.1.5.1
Parent bin: Cytoskeleton organisation > microtubular network > microtubule dynamics
Child terms with annotated genes: Cytoskeleton organisation > microtubular network > microtubule dynamics > microtubule (MT) plus-end-tracking > MT plus-end-tracking protein (EB1) (3); Cytoskeleton organisation > microtubular network > microtubule dynamics > microtubule (MT) plus-end-tracking > MT plus-end-tracking protein (GPT) (1); Cytoskeleton organisation > microtubular network > microtubule dynamics > microtubule (MT) plus-end-tracking > MT plus-end-tracking protein (SPR1) (2)

Cytoskeleton organisation > microtubular network > microtubule dynamics > microtubule (MT) plus-end-tracking > MT plus-end-tracking protein (EB1) (3):
EL10As7g23790, EL10Ac6g15692, EL10Ac5g10979

Cytoskeleton organisation > microtubular network > microtubule dynamics > microtubule (MT) plus-end-tracking > MT plus-end-tracking protein (GPT) (1):
EL10Ac7g17351

Cytoskeleton organisation > microtubular network > microtubule dynamics > microtubule (MT) plus-end-tracking > MT plus-end-tracking protein (SPR1) (2):
EL10Ac5g12822, EL10Ac6g15012
